Folate biosynthesis - Oscillatoria nigro-viridis
KEGG pathway oni00790
Organism: Oscillatoria nigro-viridis (Prokaryotes > Bacteria > Cyanobacteriota > Phormidium)
The steps and any description are KEGG's general ones. This genome's genes are matched to them by orthology.
Class: Metabolism > Metabolism of cofactors and vitamins

[PreQ1 biosynthesis, GTP => 7-Aminomethyl-7-deazaguanine (module M00988, complete in this genome)]
1) GTP => Formamidopyrimidine nucleoside triphosphate. GTP + H2O <=> Formamidopyrimidine nucleoside triphosphate (R00428, EC 3.5.4.16). Catalysed by GTP cyclohydrolase IA: Osc7112_0948, Osc7112_5272.
2) Formamidopyrimidine nucleoside triphosphate => 2,5-Diaminopyrimidine nucleoside triphosphate. Formamidopyrimidine nucleoside triphosphate + H2O <=> 2,5-Diaminopyrimidine nucleoside triphosphate + Formate (R05046, EC 3.5.4.16). Catalysed by GTP cyclohydrolase IA: Osc7112_0948, Osc7112_5272.
3) 2,5-Diaminopyrimidine nucleoside triphosphate <=> 2,5-Diamino-6-(5'-triphosphoryl-3',4'-trihydroxy-2'-oxopentyl)-amino-4-oxopyrimidine (R05048, EC 3.5.4.16). Catalysed by GTP cyclohydrolase IA: Osc7112_0948, Osc7112_5272.
4) 2,5-Diamino-6-(5'-triphosphoryl-3',4'-trihydroxy-2'-oxopentyl)-amino-4-oxopyrimidine => 7,8-Dihydroneopterin 3'-triphosphate. 7,8-Dihydroneopterin 3'-triphosphate + H2O <=> 2,5-Diamino-6-(5'-triphosphoryl-3',4'-trihydroxy-2'-oxopentyl)-amino-4-oxopyrimidine (R04639, EC 3.5.4.16). Catalysed by GTP cyclohydrolase IA: Osc7112_0948, Osc7112_5272.
5) 7,8-Dihydroneopterin 3'-triphosphate => 6-Carboxy-5,6,7,8-tetrahydropterin. 7,8-Dihydroneopterin 3'-triphosphate + H2O <=> 6-Carboxy-5,6,7,8-tetrahydropterin + Acetaldehyde + Triphosphate (R09959, EC 4.1.2.50). Catalysed by 6-pyruvoyltetrahydropterin/6-carboxytetrahydropterin synthase: Osc7112_3040.
6) 6-Carboxy-5,6,7,8-tetrahydropterin => 7-Carboxy-7-carbaguanine. 6-Carboxy-5,6,7,8-tetrahydropterin <=> 7-Carboxy-7-carbaguanine + Ammonia (R10002, EC 4.3.99.3). Catalysed by 7-carboxy-7-deazaguanine synthase: Osc7112_2298.
7) 7-Carboxy-7-carbaguanine => 7-Cyano-7-carbaguanine. 2 ATP + Ammonia + 7-Carboxy-7-carbaguanine <=> 2 AMP + 2 Diphosphate + 7-Cyano-7-carbaguanine (R09978, EC 6.3.4.20). Catalysed by 7-cyano-7-deazaguanine synthase: Osc7112_6011.
8) 7-Cyano-7-carbaguanine => 7-Aminomethyl-7-carbaguanine. 7-Aminomethyl-7-carbaguanine + 2 NADP+ <=> 7-Cyano-7-carbaguanine + 2 NADPH + 2 H+ (R07605, EC 1.7.1.13). Catalysed by 7-cyano-7-deazaguanine reductase: Osc7112_5374.

[Molybdenum cofactor biosynthesis, GTP => molybdenum cofactor (module M00880, complete in this genome)]
1) GTP => (8S)-3',8-Cyclo-7,8-dihydroguanosine 5'-triphosphate. GTP + S-Adenosyl-L-methionine + Reduced acceptor <=> (8S)-3',8-Cyclo-7,8-dihydroguanosine 5'-triphosphate + 5'-Deoxyadenosine + L-Methionine + Acceptor (R09394, EC 4.1.99.22). Catalysed by GTP 3',8-cyclase: Osc7112_1831.
2) (8S)-3',8-Cyclo-7,8-dihydroguanosine 5'-triphosphate => Precursor Z. (8S)-3',8-Cyclo-7,8-dihydroguanosine 5'-triphosphate + H2O <=> Precursor Z + Diphosphate (R11372, EC 4.6.1.17). Catalysed by cyclic pyranopterin monophosphate synthase: Osc7112_0542.
3) Precursor Z => Molybdopterin. Precursor Z + 2 Thiocarboxy-[sulfur-carrier protein] <=> Molybdopterin + 2 Sulfur-carrier protein (R09395, EC 2.8.1.12). Catalysed by molybdopterin synthase catalytic subunit: Osc7112_2025.
4) Molybdopterin => Adenylated molybdopterin. ATP + Molybdopterin <=> Diphosphate + Adenylated molybdopterin (R09726, EC 2.7.7.75). Catalysed by molybdopterin adenylyltransferase: Osc7112_1486.
5) Adenylated molybdopterin => Molybdoenzyme molybdenum cofactor. Adenylated molybdopterin + Molybdate <=> Molybdoenzyme molybdenum cofactor + AMP + H2O (R09735, EC 2.10.1.1). Catalysed by molybdopterin molybdotransferase: Osc7112_5679.

[Tetrahydrofolate biosynthesis, GTP => THF (module M00126, partly present)]
1) GTP => Formamidopyrimidine nucleoside triphosphate. Reaction R00428 (Osc7112_0948, Osc7112_5272), as in step 1 of module M00988.
2) Formamidopyrimidine nucleoside triphosphate => 2,5-Diaminopyrimidine nucleoside triphosphate. Reaction R05046 (Osc7112_0948, Osc7112_5272), as in step 2 of module M00988.
3) 2,5-Diaminopyrimidine nucleoside triphosphate => 2,5-Diamino-6-(5'-triphosphoryl-3',4'-trihydroxy-2'-oxopentyl)-amino-4-oxopyrimidine. Reaction R05048 (Osc7112_0948, Osc7112_5272), as in step 3 of module M00988.
4) 2,5-Diamino-6-(5'-triphosphoryl-3',4'-trihydroxy-2'-oxopentyl)-amino-4-oxopyrimidine => 7,8-Dihydroneopterin 3'-triphosphate. Reaction R04639 (Osc7112_0948, Osc7112_5272), as in step 4 of module M00988.
5) 7,8-Dihydroneopterin 3'-triphosphate => Dihydroneopterin phosphate. Reaction R04638. No gene is listed for this step.
6) Dihydroneopterin phosphate => 7,8-Dihydroneopterin. Reaction R04621. No gene is listed for this step.
7) 7,8-Dihydroneopterin => 6-(Hydroxymethyl)-7,8-dihydropterin. 7,8-Dihydroneopterin <=> Glycolaldehyde + 6-(Hydroxymethyl)-7,8-dihydropterin (R03504, EC 4.1.2.25). Catalysed by 7,8-dihydroneopterin aldolase/epimerase/oxygenase: Osc7112_1495.
8) 6-(Hydroxymethyl)-7,8-dihydropterin => 6-Hydroxymethyl-7,8-dihydropterin diphosphate. ATP + 6-(Hydroxymethyl)-7,8-dihydropterin <=> AMP + 6-Hydroxymethyl-7,8-dihydropterin diphosphate (R03503, EC 2.7.6.3). Catalysed by 2-amino-4-hydroxy-6-hydroxymethyldihydropteridine diphosphokinase: Osc7112_6049.
9) From the product of step 7: 6-(Hydroxymethyl)-7,8-dihydropterin => Dihydropteroate. 6-(Hydroxymethyl)-7,8-dihydropterin + 4-Aminobenzoate <=> Dihydropteroate + H2O (R03066, EC 2.5.1.15). Catalysed by dihydropteroate synthase: Osc7112_1299.
10) From the product of step 8: 6-Hydroxymethyl-7,8-dihydropterin diphosphate => Dihydropteroate. 6-Hydroxymethyl-7,8-dihydropterin diphosphate + 4-Aminobenzoate <=> Diphosphate + Dihydropteroate (R03067, EC 2.5.1.15). Catalysed by dihydropteroate synthase: Osc7112_1299.
11) Dihydropteroate => Dihydrofolate. ATP + Dihydropteroate + L-Glutamate <=> ADP + Orthophosphate + Dihydrofolate (R02237, EC 6.3.2.12, 6.3.2.17). Catalysed by dihydrofolate synthase / folylpolyglutamate synthase: Osc7112_3073.
12) Dihydrofolate <=> Tetrahydrofolate. Reaction R00936 or R00939. No gene is listed for this step.

[Further reactions]
  GTP => 2,5-Diamino-6-(5-phospho-D-ribosylamino)pyrimidin-4(3H)-one. GTP + 4 H2O <=> Formate + 2,5-Diamino-6-(5-phospho-D-ribosylamino)pyrimidin-4(3H)-one + 2 Orthophosphate (R00425, EC 3.5.4.25). Catalysed by 3,4-dihydroxy 2-butanone 4-phosphate synthase / GTP cyclohydrolase II: Osc7112_5668.
  7,8-Dihydroneopterin 3'-triphosphate => 6-Pyruvoyltetrahydropterin. 7,8-Dihydroneopterin 3'-triphosphate <=> 6-Pyruvoyltetrahydropterin + Triphosphate (R04286, EC 4.2.3.12). Catalysed by 6-pyruvoyltetrahydropterin/6-carboxytetrahydropterin synthase: Osc7112_3040.
  7,8-Dihydroneopterin => 7,8-Dihydroxanthopterin. 7,8-Dihydroneopterin + Oxygen <=> 7,8-Dihydroxanthopterin + Formate + Glycolaldehyde (R11037, EC 1.13.11.81). Catalysed by 7,8-dihydroneopterin aldolase/epimerase/oxygenase: Osc7112_1495.
  7,8-Dihydroneopterin <=> 7,8-Dihydromonapterin (R11073, EC 5.1.99.8). Catalysed by 7,8-dihydroneopterin aldolase/epimerase/oxygenase: Osc7112_1495.
  Tetrahydrofolate <=> THF-L-glutamate. ATP + Tetrahydrofolate + L-Glutamate <=> ADP + Orthophosphate + THF-L-glutamate (R00942, EC 6.3.2.17). Catalysed by dihydrofolate synthase / folylpolyglutamate synthase: Osc7112_3073.
  4a-Hydroxytetrahydrobiopterin => Dihydrobiopterin. 4a-Hydroxytetrahydrobiopterin <=> Dihydrobiopterin + H2O (R04734, EC 4.2.1.96). Catalysed by 4a-hydroxytetrahydrobiopterin dehydratase: Osc7112_3032, Osc7112_5447, Osc7112_6137.
  Molybdoenzyme molybdenum cofactor => Guanylyl molybdenum cofactor. Molybdoenzyme molybdenum cofactor + GTP <=> Guanylyl molybdenum cofactor + Diphosphate (R11581, EC 2.7.7.77). Catalysed by molybdenum cofactor guanylyltransferase: Osc7112_1263.
  THF-polyglutamate <=> THF-polyglutamate. ATP + THF-polyglutamate(n) + L-Glutamate <=> ADP + Orthophosphate + THF-polyglutamate(n+1) (R04241, EC 6.3.2.17). Catalysed by dihydrofolate synthase / folylpolyglutamate synthase: Osc7112_3073.

[Modules complete in this genome]
  Molybdenum cofactor biosynthesis, GTP => molybdenum cofactor (M00880)
  PreQ1 biosynthesis, GTP => 7-Aminomethyl-7-deazaguanine (M00988)
